One subsystem of EMBL GEMs Paenibacillus massiliensis 2301065 DSM 16942, a genome-scale metabolic model of Paenibacillus massiliensis 2301065 DSM 16942: 105 reactions and 17 genes.
The model file names no subsystems; reactions are grouped by the subsystem or pathway that their identifiers have in BiGG, VMH, KEGG or MetaCyc, so a group may be only a fragment of its pathway.

1. Acyl-(acyl carrier protein):phosphate acyltransferase (C12:0)
   Dodecanoyl-ACP (n-C12:0ACP) + H+ + Phosphate => Acyl carrier protein + Dodecanoly-phosphate (n-C12:0)  (cytosol)
   Genes: WP_018883544.1

2. Acyl-phosphate:glycerol-3-phosphate acyltransferase (C12:0)
   Dodecanoly-phosphate (n-C12:0) + Glycerol 3-phosphate => 1-dodecanoyl-sn-glycerol 3-phosphate + H+ + Phosphate  (cytosol)
   Genes: WP_018886257.1

3. 1-tetradecanoyl-sn-glycerol 3-phosphate O-acyltransferase (n-C12:0), EC 2.3.1.51
   1-dodecanoyl-sn-glycerol 3-phosphate + Dodecanoyl-ACP (n-C12:0ACP) => Acyl carrier protein + 1,2-didodecanoyl-sn-glycerol 3-phosphate  (cytosol)

4. CDP-diacylglycerol synthetase (n-C12:0), EC 2.7.7.41
   CTP + H+ + 1,2-didodecanoyl-sn-glycerol 3-phosphate => CDP-1,2-didodecanoylglycerol + Diphosphate  (cytosol)
   Genes: WP_018883360.1 or WP_033412316.1

5. Phosphatidylglycerol synthase (n-C12:0), EC 2.7.8.5
   CDP-1,2-didodecanoylglycerol + Glycerol 3-phosphate => CMP + H+ + Phosphatidylglycerophosphate (didodecanoyl, n-C12:0)  (cytosol)

6. Phosphatidylserine syntase (n-C12:0), EC 2.7.8.8
   CDP-1,2-didodecanoylglycerol + L-Serine => CMP + H+ + Phosphatidylserine (didodecanoyl, n-C12:0)  (cytosol)
   Genes: WP_018888196.1

7. Phosphatidylserine decarboxylase (n-C12:0), EC 4.1.1.65
   H+ + Phosphatidylserine (didodecanoyl, n-C12:0) => CO2 + Phosphatidylethanolamine (didodecanoyl, n-C12:0)  (cytosol)

8. Acyl-(acyl carrier protein):phosphate acyltransferase (C14:0)
   H+ + Myristoyl-ACP (n-C14:0ACP) + Phosphate => Acyl carrier protein + Tetradecanoyl-phosphate (n-C14:0)  (cytosol)
   Genes: WP_018883544.1

9. Acyl-phosphate:glycerol-3-phosphate acyltransferase (C14:0)
   Glycerol 3-phosphate + Tetradecanoyl-phosphate (n-C14:0) => 1-tetradecanoyl-sn-glycerol 3-phosphate + H+ + Phosphate  (cytosol)
   Genes: WP_018886257.1

10. 1-tetradecanoyl-sn-glycerol 3-phosphate O-acyltransferase (n-C14:0), EC 2.3.1.51
   1-tetradecanoyl-sn-glycerol 3-phosphate + Myristoyl-ACP (n-C14:0ACP) => Acyl carrier protein + 1,2-ditetradecanoyl-sn-glycerol 3-phosphate  (cytosol)

11. CDP-diacylglycerol synthetase (n-C14:0), EC 2.7.7.41
   CTP + H+ + 1,2-ditetradecanoyl-sn-glycerol 3-phosphate => CDP-1,2-ditetradecanoylglycerol + Diphosphate  (cytosol)
   Genes: WP_018883360.1 or WP_033412316.1

12. Phosphatidylglycerol synthase (n-C14:0)
   CDP-1,2-ditetradecanoylglycerol + Glycerol 3-phosphate => CMP + H+ + Phosphatidylglycerophosphate (ditetradecanoyl, n-C14:0)  (cytosol)

13. Phosphatidylserine syntase (n-C14:0)
   CDP-1,2-ditetradecanoylglycerol + L-Serine => CMP + H+ + Phosphatidylserine (ditetradecanoyl, n-C14:0)  (cytosol)
   Genes: WP_018888196.1

14. Phosphatidylserine decarboxylase (n-C14:0)
   H+ + Phosphatidylserine (ditetradecanoyl, n-C14:0) => CO2 + Phosphatidylethanolamine (ditetradecanoyl, n-C14:0)  (cytosol)

15. Acyl-(acyl carrier protein):phosphate acyltransferase (C14:1)
   H+ + Phosphate + Cis-tetradec-7-enoyl-[acyl-carrier protein] (n-C14:1) => Acyl carrier protein + Tetradecanoyl-phosphate (n-C14:1)  (cytosol)
   Genes: WP_018883544.1

16. Acyl-phosphate:glycerol-3-phosphate acyltransferase (C14:1)
   Glycerol 3-phosphate + Tetradecanoyl-phosphate (n-C14:1) => 1-tetradec-7-enoyl-sn-glycerol 3-phosphate + H+ + Phosphate  (cytosol)
   Genes: WP_018886257.1

17. 1-tetradec-7-enoyl-sn-glycerol 3-phosphate O-acyltransferase (n-C14:1), EC 2.3.1.51
   1-tetradec-7-enoyl-sn-glycerol 3-phosphate + Cis-tetradec-7-enoyl-[acyl-carrier protein] (n-C14:1) => Acyl carrier protein + 1,2-ditetradec-7-enoyl-sn-glycerol 3-phosphate  (cytosol)

18. CDP-diacylglycerol synthetase (n-C14:1), EC 2.7.7.41
   CTP + H+ + 1,2-ditetradec-7-enoyl-sn-glycerol 3-phosphate => CDP-1,2-ditetradec-7-enoylglycerol + Diphosphate  (cytosol)
   Genes: WP_033412316.1

19. Phosphatidylglycerol synthase (n-C14:1)
   CDP-1,2-ditetradec-7-enoylglycerol + Glycerol 3-phosphate => CMP + H+ + Phosphatidylglycerophosphate (ditetradec-7-enoyl, n-C14:1)  (cytosol)

20. Acyl-(acyl carrier protein):phosphate acyltransferase (C16:0)
   H+ + Palmitoyl-ACP (n-C16:0ACP) + Phosphate => Acyl carrier protein + Hexadecanoyl-phosphate (n-C16:0)  (cytosol)
   Genes: WP_018883544.1

21. Acyl-phosphate:glycerol-3-phosphate acyltransferase (C16:0)
   Glycerol 3-phosphate + Hexadecanoyl-phosphate (n-C16:0) => 1-hexadecanoyl-sn-glycerol 3-phosphate + H+ + Phosphate  (cytosol)
   Genes: WP_018886257.1

22. 1-hexadecanoyl-sn-glycerol 3-phosphate O-acyltransferase (n-C16:0), EC 2.3.1.51
   1-hexadecanoyl-sn-glycerol 3-phosphate + Palmitoyl-ACP (n-C16:0ACP) => Acyl carrier protein + 1,2-dihexadecanoyl-sn-glycerol 3-phosphate  (cytosol)
   Genes: WP_018886260.1

23. CDP-diacylglycerol synthetase (n-C16:0), EC 2.7.7.41
   CTP + H+ + 1,2-dihexadecanoyl-sn-glycerol 3-phosphate => CDP-1,2-dihexadecanoylglycerol + Diphosphate  (cytosol)
   Genes: WP_018883360.1 or WP_033412316.1

24. Phosphatidylserine syntase (n-C16:0), EC 2.7.8.8
   CDP-1,2-dihexadecanoylglycerol + L-Serine => CMP + H+ + Phosphatidylserine (dihexadecanoyl, n-C16:0)  (cytosol)
   Genes: WP_018888196.1

25. Phosphatidylserine decarboxylase (n-C16:0), EC 4.1.1.65
   H+ + Phosphatidylserine (dihexadecanoyl, n-C16:0) => CO2 + Phosphatidylethanolamine (dihexadecanoyl, n-C16:0)  (cytosol)

26. Acyl-(acyl carrier protein):phosphate acyltransferase (C16:1)
   H+ + Cis-hexadec-9-enoyl-[acyl-carrier protein] (n-C16:1) + Phosphate => Acyl carrier protein + Hexadecanoyl-phosphate (n-C16:1)  (cytosol)
   Genes: WP_018883544.1

27. Acyl-phosphate:glycerol-3-phosphate acyltransferase (C16:1)
   Glycerol 3-phosphate + Hexadecanoyl-phosphate (n-C16:1) => 1-hexadec-9-enoyl-sn-glycerol 3-phosphate + H+ + Phosphate  (cytosol)
   Genes: WP_018886257.1

28. 1-hexadec-7-enoyl-sn-glycerol 3-phosphate O-acyltransferase (n-C16:1), EC 2.3.1.51
   1-hexadec-9-enoyl-sn-glycerol 3-phosphate + Cis-hexadec-9-enoyl-[acyl-carrier protein] (n-C16:1) => Acyl carrier protein + 1,2-dihexadec-9-enoyl-sn-glycerol 3-phosphate  (cytosol)
   Genes: WP_018886260.1

29. CDP-diacylglycerol synthetase (n-C16:1), EC 2.7.7.41
   CTP + H+ + 1,2-dihexadec-9-enoyl-sn-glycerol 3-phosphate => CDP-1,2-dihexadec-9-enoylglycerol + Diphosphate  (cytosol)
   Genes: WP_018883360.1 or WP_033412316.1

30. Phosphatidylglycerol synthase (n-C16:1), EC 2.7.8.5
   CDP-1,2-dihexadec-9-enoylglycerol + Glycerol 3-phosphate => CMP + H+ + Phosphatidylglycerophosphate (dihexadec-9-enoyl, n-C16:1)  (cytosol)

31. Phosphatidylserine syntase (n-C16:1), EC 2.7.8.8
   CDP-1,2-dihexadec-9-enoylglycerol + L-Serine => CMP + H+ + Phosphatidylserine (dihexadec-9-enoyl, n-C16:1)  (cytosol)
   Genes: WP_018888196.1

32. Phosphatidylserine decarboxylase (n-C16:1), EC 4.1.1.65
   H+ + Phosphatidylserine (dihexadec-9-enoyl, n-C16:1) => CO2 + Phosphatidylethanolamine (dihexadec-9enoyl, n-C16:1)  (cytosol)

33. Acyl-(acyl carrier protein):phosphate acyltransferase (C18:0)
   H+ + Octadecanoyl-ACP (n-C18:0ACP) + Phosphate => Acyl carrier protein + Octadecanoyl-phosphate (n-C18:0)  (cytosol)
   Genes: WP_018883544.1

34. Acyl-phosphate:glycerol-3-phosphate acyltransferase (C18:0)
   Glycerol 3-phosphate + Octadecanoyl-phosphate (n-C18:0) => 1-octadecanoyl-sn-glycerol 3-phosphate + H+ + Phosphate  (cytosol)
   Genes: WP_018886257.1

35. 1-octadecanoyl-sn-glycerol 3-phosphate O-acyltransferase (n-C18:0), EC 2.3.1.51
   1-octadecanoyl-sn-glycerol 3-phosphate + Octadecanoyl-ACP (n-C18:0ACP) => Acyl carrier protein + 1,2-dioctadecanoyl-sn-glycerol 3-phosphate  (cytosol)
   Genes: WP_018886260.1

36. CDP-diacylglycerol synthetase (n-C18:0), EC 2.7.7.41
   CTP + H+ + 1,2-dioctadecanoyl-sn-glycerol 3-phosphate => CDP-1,2-dioctadecanoylglycerol + Diphosphate  (cytosol)
   Genes: WP_018883360.1 or WP_033412316.1

37. Phosphatidylserine syntase (n-C18:0), EC 2.7.8.8
   CDP-1,2-dioctadecanoylglycerol + L-Serine => CMP + H+ + Phosphatidylserine (dioctadecanoyl, n-C18:0)  (cytosol)
   Genes: WP_018888196.1

38. Phosphatidylserine decarboxylase (n-C18:0), EC 4.1.1.65
   H+ + Phosphatidylserine (dioctadecanoyl, n-C18:0) => CO2 + Phosphatidylethanolamine (dioctadecanoyl, n-C18:0)  (cytosol)

39. Acyl-(acyl carrier protein):phosphate acyltransferase (C18:1)
   H+ + Cis-octadec-11-enoyl-[acyl-carrier protein] (n-C18:1) + Phosphate => Acyl carrier protein + Octadecanoyl-phosphate (n-C18:1)  (cytosol)
   Genes: WP_018883544.1

40. Acyl-phosphate:glycerol-3-phosphate acyltransferase (C18:1)
   Glycerol 3-phosphate + Octadecanoyl-phosphate (n-C18:1) => 1-octadec-11-enoyl-sn-glycerol 3-phosphate + H+ + Phosphate  (cytosol)
   Genes: WP_018886257.1

41. 1-octadec-7-enoyl-sn-glycerol 3-phosphate O-acyltransferase (n-C18:1), EC 2.3.1.51
   1-octadec-11-enoyl-sn-glycerol 3-phosphate + Cis-octadec-11-enoyl-[acyl-carrier protein] (n-C18:1) => Acyl carrier protein + 1,2-dioctadec-11-enoyl-sn-glycerol 3-phosphate  (cytosol)
   Genes: WP_018886260.1

42. CDP-diacylglycerol synthetase (n-C18:1), EC 2.7.7.41
   CTP + H+ + 1,2-dioctadec-11-enoyl-sn-glycerol 3-phosphate => CDP-1,2-dioctadec-11-enoylglycerol + Diphosphate  (cytosol)
   Genes: WP_018883360.1 or WP_033412316.1

43. Phosphatidylglycerol synthase (n-C18:1), EC 2.7.8.5
   CDP-1,2-dioctadec-11-enoylglycerol + Glycerol 3-phosphate => CMP + H+ + Phosphatidylglycerophosphate (dioctadec-11-enoyl, n-C18:1)  (cytosol)

44. Phosphatidylserine syntase (n-C18:1), EC 2.7.8.8
   CDP-1,2-dioctadec-11-enoylglycerol + L-Serine => CMP + H+ + Phosphatidylserine (dioctadec-11-enoyl, n-C18:1)  (cytosol)
   Genes: WP_018888196.1

45. Phosphatidylserine decarboxylase (n-C18:1), EC 4.1.1.65
   H+ + Phosphatidylserine (dioctadec-11-enoyl, n-C18:1) => CO2 + Phosphatidylethanolamine (dioctadec-11-enoyl, n-C18:1)  (cytosol)

46. Aldose reductase (acetol)
   Acetol + H+ + NADH => (R)-Propane-1,2-diol + NAD+  (cytosol)
   Genes: WP_018887870.1

47. Diacylglycerol kinase (n-C12:0)
   1,2-Diacyl-sn-glycerol (didodecanoyl, n-C12:0) + ATP => ADP + H+ + 1,2-didodecanoyl-sn-glycerol 3-phosphate  (cytosol)
   Genes: WP_018886733.1

48. Diacylglycerol kinase (n-C14:0)
   1,2-Diacyl-sn-glycerol (ditetradecanoyl, n-C14:0) + ATP => ADP + H+ + 1,2-ditetradecanoyl-sn-glycerol 3-phosphate  (cytosol)
   Genes: WP_018886733.1

49. Diacylglycerol kinase (n-C16:0), EC 2.7.1.107
   1,2-Diacyl-sn-glycerol (dihexadecanoyl, n-C16:0) + ATP => ADP + H+ + 1,2-dihexadecanoyl-sn-glycerol 3-phosphate  (cytosol)
   Genes: WP_018886733.1

50. Diacylglycerol kinase (n-C16:1)
   1,2-Diacyl-sn-glycerol (dihexadec-9-enoyl, n-C16:1) + ATP => ADP + H+ + 1,2-dihexadec-9-enoyl-sn-glycerol 3-phosphate  (cytosol)
   Genes: WP_018886733.1

51. Diacylglycerol kinase (n-C18:0)
   1,2-Diacyl-sn-glycerol (dioctadecanoyl, n-C18:0) + ATP => ADP + H+ + 1,2-dioctadecanoyl-sn-glycerol 3-phosphate  (cytosol)
   Genes: WP_018886733.1

52. Diacylglycerol kinase (n-C18:1)
   1,2-Diacyl-sn-glycerol (dioctadec-11-enoyl, n-C18:1) + ATP => ADP + H+ + 1,2-dioctadec-11-enoyl-sn-glycerol 3-phosphate  (cytosol)
   Genes: WP_018886733.1

53. Lysophospholipase L2 (2-acylglycerophosphoethanolamine, n-C12:0)
   2-Acyl-sn-glycero-3-phosphoethanolamine (n-C12:0) + H2O => Dodecanoate (n-C12:0) + Sn-Glycero-3-phosphoethanolamine + H+  (cytosol)

54. Glycerophosphodiester phosphodiesterase (Glycerophosphoethanolamine), EC 3.1.4.46
   Sn-Glycero-3-phosphoethanolamine + H2O => Ethanolamine + Glycerol 3-phosphate + H+  (cytosol)
   Genes: WP_018884308.1 or WP_018885941.1 or WP_018886921.1

55. Glycerol-3-phosphate acyltransferase (C12:0), EC 2.3.1.15
   Dodecanoyl-ACP (n-C12:0ACP) + Glycerol 3-phosphate => 1-dodecanoyl-sn-glycerol 3-phosphate + Acyl carrier protein  (cytosol)
   Genes: WP_018883544.1

56. Glycerol-3-phosphate acyltransferase (C14:0), EC 2.3.1.15
   Glycerol 3-phosphate + Myristoyl-ACP (n-C14:0ACP) => 1-tetradecanoyl-sn-glycerol 3-phosphate + Acyl carrier protein  (cytosol)
   Genes: WP_018883544.1

57. Glycerol-3-phosphate acyltransferase (C16:0), EC 2.3.1.15
   Glycerol 3-phosphate + Palmitoyl-ACP (n-C16:0ACP) => 1-hexadecanoyl-sn-glycerol 3-phosphate + Acyl carrier protein  (cytosol)
   Genes: WP_018883544.1 or WP_018886257.1

58. Glycerol-3-phosphate acyltransferase (C16:1), EC 2.3.1.15
   Glycerol 3-phosphate + Cis-hexadec-9-enoyl-[acyl-carrier protein] (n-C16:1) => 1-hexadec-9-enoyl-sn-glycerol 3-phosphate + Acyl carrier protein  (cytosol)
   Genes: WP_018883544.1 or WP_018886257.1

59. Glycerol-3-phosphate acyltransferase (C18:0), EC 2.3.1.15
   Glycerol 3-phosphate + Octadecanoyl-ACP (n-C18:0ACP) => 1-octadecanoyl-sn-glycerol 3-phosphate + Acyl carrier protein  (cytosol)
   Genes: WP_018883544.1 or WP_018886257.1

60. Glycerol-3-phosphate acyltransferase (C18:1), EC 2.3.1.15
   Glycerol 3-phosphate + Cis-octadec-11-enoyl-[acyl-carrier protein] (n-C18:1) => 1-octadec-11-enoyl-sn-glycerol 3-phosphate + Acyl carrier protein  (cytosol)
   Genes: WP_018883544.1 or WP_018886257.1

61. Glycerol-3-phosphate dehydrogenase (NAD), EC 1.1.1.94
   Glycerol 3-phosphate + NAD+ <=> Dihydroxyacetone phosphate + H+ + NADH  (cytosol)
   Genes: WP_018886256.1

62. Glycerol 3 phosphate dehydrogenase  menaquinone 7
   Glycerol 3-phosphate + Menaquinone 7 => Dihydroxyacetone phosphate + Menaquinol 7  (cytosol)
   Genes: WP_018884007.1

63. Lysophospholipase L2 (2-acylglycerophosphoethanolamine, n-C14:0)
   2-Acyl-sn-glycero-3-phosphoethanolamine (n-C14:0) + H2O => Sn-Glycero-3-phosphoethanolamine + H+ + Tetradecanoate (n-C14:0)  (cytosol)

64. 2-acyl-glycerophospho-glycerol acyltransferase (n-C14:0)
   2-Acyl-sn-glycero-3-phosphoglycerol (n-C14:0) + ATP + Tetradecanoate (n-C14:0) => AMP + Phosphatidylglycerol (ditetradecanoyl, n-C14:0) + Diphosphate  (cytosol)
   Genes: WP_018884940.1 or WP_081625258.1 or WP_081625351.1

65. Lysophospholipase L2 (2-acylglycerophosphoethanolamine, n-C16:0), EC 3.1.1.5
   2-Acyl-sn-glycero-3-phosphoethanolamine (n-C16:0) + H2O => Sn-Glycero-3-phosphoethanolamine + H+ + Hexadecanoate (n-C16:0)  (cytosol)
   Genes: WP_018886015.1

66. 2-acyl-glycerophospho-glycerol acyltransferase (n-C16:0)
   2-Acyl-sn-glycero-3-phosphoglycerol (n-C16:0) + ATP + Hexadecanoate (n-C16:0) => AMP + Phosphatidylglycerol (dihexadecanoyl, n-C16:0) + Diphosphate  (cytosol)
   Genes: WP_018884940.1 or WP_081625258.1 or WP_081625351.1

67. Lysophospholipase L2 (2-acylglycerophosphoethanolamine, n-C16:1)
   2-Acyl-sn-glycero-3-phosphoethanolamine (n-C16:1) + H2O => Sn-Glycero-3-phosphoethanolamine + H+ + Hexadecenoate (n-C16:1)  (cytosol)

68. 2-acyl-glycerophospho-glycerol acyltransferase (n-C16:1)
   2-Acyl-sn-glycero-3-phosphoglycerol (n-C16:1) + ATP + Hexadecenoate (n-C16:1) => AMP + Phosphatidylglycerol (dihexadec-9-enoyl, n-C16:1) + Diphosphate  (cytosol)
   Genes: WP_018884940.1 or WP_081625258.1 or WP_081625351.1

69. Lysophospholipase L2 (2-acylglycerophosphoethanolamine, n-C18:0), EC 3.1.1.5
   2-Acyl-sn-glycero-3-phosphoethanolamine (n-C18:0) + H2O => Sn-Glycero-3-phosphoethanolamine + H+ + Octadecanoate (n-C18:0)  (cytosol)
   Genes: WP_018886015.1

70. 2-acyl-glycerophospho-glycerol acyltransferase (n-C18:0)
   2-Acyl-sn-glycero-3-phosphoglycerol (n-C18:0) + ATP + Octadecanoate (n-C18:0) => AMP + Phosphatidylglycerol (dioctadecanoyl, n-C18:0) + Diphosphate  (cytosol)
   Genes: WP_018884940.1 or WP_081625258.1 or WP_081625351.1

71. Lysophospholipase L2 (2-acylglycerophosphoethanolamine, n-C18:1)
   2-Acyl-sn-glycero-3-phosphoethanolamine (n-C18:1) + H2O => Sn-Glycero-3-phosphoethanolamine + H+ + Octadecenoate (n-C18:1)  (cytosol)

72. 2-acyl-glycerophospho-glycerol acyltransferase (n-C18:1)
   2-Acyl-sn-glycero-3-phosphoglycerol (n-C18:1) + ATP + Octadecenoate (n-C18:1) => AMP + Phosphatidylglycerol (dioctadec-11-enoyl, n-C18:1) + Diphosphate  (cytosol)
   Genes: WP_018884940.1 or WP_081625258.1 or WP_081625351.1

73. Lysophospholipase L2 (2-acylglycerophosphoglycerol, n-C12:0)
   2-Acyl-sn-glycero-3-phosphoglycerol (n-C12:0) + H2O => Dodecanoate (n-C12:0) + Glycerophosphoglycerol + H+  (cytosol)

74. Glycerophosphodiester phosphodiesterase (Glycerophosphoglycerol), EC 3.1.4.46
   Glycerophosphoglycerol + H2O => Glycerol + Glycerol 3-phosphate + H+  (cytosol)
   Genes: WP_018885941.1 or WP_018886921.1

75. Lysophospholipase L2 (2-acylglycerophosphoglycerol, n-C14:0)
   2-Acyl-sn-glycero-3-phosphoglycerol (n-C14:0) + H2O => Glycerophosphoglycerol + H+ + Tetradecanoate (n-C14:0)  (cytosol)

76. Lysophospholipase L2 (2-acylglycerophosphoglycerol, n-C14:1)
   2-Acyl-sn-glycero-3-phosphoglycerol (n-C14:1) + H2O => Glycerophosphoglycerol + H+ + Tetradecenoate (n-C14:1)  (cytosol)

77. 2-acyl-glycerophospho-ethanolamine acyltransferase (n-C14:1)
   2-Acyl-sn-glycero-3-phosphoethanolamine (n-C14:1) + ATP + Tetradecenoate (n-C14:1) => AMP + Phosphatidylethanolamine (ditetradec-7-enoyl, n-C14:1) + Diphosphate  (cytosol)
   Genes: WP_018884940.1 or WP_081625258.1 or WP_081625351.1

78. 2-acyl-glycerophospho-glycerol acyltransferase (n-C14:1)
   2-Acyl-sn-glycero-3-phosphoglycerol (n-C14:1) + ATP + Tetradecenoate (n-C14:1) => AMP + Phosphatidylglycerol (ditetradec-7-enoyl, n-C14:1) + Diphosphate  (cytosol)
   Genes: WP_018884940.1 or WP_081625258.1 or WP_081625351.1

79. Lysophospholipase L2 (2-acylglycerophosphoglycerol, n-C16:1)
   2-Acyl-sn-glycero-3-phosphoglycerol (n-C16:1) + H2O => Glycerophosphoglycerol + H+ + Hexadecenoate (n-C16:1)  (cytosol)

80. Lysophospholipase L2 (2-acylglycerophosphoglycerol, n-C18:1)
   2-Acyl-sn-glycero-3-phosphoglycerol (n-C18:1) + H2O => Glycerophosphoglycerol + H+ + Octadecenoate (n-C18:1)  (cytosol)

81. Phosphatidate phosphatase (periplasmic, n-C12:0)
   H2O + 1,2-didodecanoyl-sn-glycerol 3-phosphate => 1,2-Diacyl-sn-glycerol (didodecanoyl, n-C12:0) + Phosphate  (periplasm)

82. Phosphatidate phosphatase (periplasmic, n-C14:0)
   H2O + 1,2-ditetradecanoyl-sn-glycerol 3-phosphate => 1,2-Diacyl-sn-glycerol (ditetradecanoyl, n-C14:0) + Phosphate  (periplasm)

83. Phosphatidate phosphatase (periplasmic, n-C16:0), EC 3.1.3.4
   H2O + 1,2-dihexadecanoyl-sn-glycerol 3-phosphate => 1,2-Diacyl-sn-glycerol (dihexadecanoyl, n-C16:0) + Phosphate  (periplasm)

84. Phosphatidate phosphatase (periplasmic, n-C16:1)
   H2O + 1,2-dihexadec-9-enoyl-sn-glycerol 3-phosphate => 1,2-Diacyl-sn-glycerol (dihexadec-9-enoyl, n-C16:1) + Phosphate  (periplasm)

85. Phosphatidate phosphatase (periplasmic, n-C18:0)
   H2O + 1,2-dioctadecanoyl-sn-glycerol 3-phosphate => 1,2-Diacyl-sn-glycerol (dioctadecanoyl, n-C18:0) + Phosphate  (periplasm)

86. Phosphatidate phosphatase (periplasmic, n-C18:1)
   H2O + 1,2-dioctadec-11-enoyl-sn-glycerol 3-phosphate => 1,2-Diacyl-sn-glycerol (dioctadec-11-enoyl, n-C18:1) + Phosphate  (periplasm)

87. Phosphatidylglycerol phosphate phosphatase (periplasm, n-C14:0), EC 3.1.3.27
   H2O + Phosphatidylglycerophosphate (didodecanoyl, n-C12:0) => Phosphatidylglycerol (didodecanoyl, n-C12:0) + Phosphate  (periplasm)

88. Phospholipase A1 (phosphatidylglycerol, n-C12:0) (periplasm)
   H2O + Phosphatidylglycerol (didodecanoyl, n-C12:0) => 2-Acyl-sn-glycero-3-phosphoglycerol (n-C12:0) + Dodecanoate (n-C12:0) + H+  (periplasm)

89. Phosphatidylglycerol phosphate phosphatase (periplasm, n-C14:0)
   H2O + Phosphatidylglycerophosphate (ditetradecanoyl, n-C14:0) => Phosphatidylglycerol (ditetradecanoyl, n-C14:0) + Phosphate  (periplasm)

90. Phospholipase A1 (phosphatidylglycerol, n-C14:0) (periplasm)
   H2O + Phosphatidylglycerol (ditetradecanoyl, n-C14:0) => 2-Acyl-sn-glycero-3-phosphoglycerol (n-C14:0) + H+ + Tetradecanoate (n-C14:0)  (periplasm)

91. Phosphatidylglycerol phosphate phosphatase (periplasm, n-C14:1)
   H2O + Phosphatidylglycerophosphate (ditetradec-7-enoyl, n-C14:1) => Phosphatidylglycerol (ditetradec-7-enoyl, n-C14:1) + Phosphate  (periplasm)

92. Phospholipase A1 (phosphatidylglycerol, n-C14:1) (periplasm)
   H2O + Phosphatidylglycerol (ditetradec-7-enoyl, n-C14:1) => 2-Acyl-sn-glycero-3-phosphoglycerol (n-C14:1) + H+ + Tetradecenoate (n-C14:1)  (periplasm)

93. Phosphatidylglycerol phosphate phosphatase (periplasm, n-C16:1), EC 3.1.3.27
   H2O + Phosphatidylglycerophosphate (dihexadec-9-enoyl, n-C16:1) => Phosphatidylglycerol (dihexadec-9-enoyl, n-C16:1) + Phosphate  (periplasm)

94. Phospholipase A1 (phosphatidylglycerol, n-C16:1) (periplasm)
   H2O + Phosphatidylglycerol (dihexadec-9-enoyl, n-C16:1) => 2-Acyl-sn-glycero-3-phosphoglycerol (n-C16:1) + H+ + Hexadecenoate (n-C16:1)  (periplasm)

95. Phosphatidylglycerol phosphate phosphatase (periplasm, n-C18:1), EC 3.1.3.27
   H2O + Phosphatidylglycerophosphate (dioctadec-11-enoyl, n-C18:1) => Phosphatidylglycerol (dioctadec-11-enoyl, n-C18:1) + Phosphate  (periplasm)

96. Phospholipase A1 (phosphatidylglycerol, n-C18:1) (periplasm)
   H2O + Phosphatidylglycerol (dioctadec-11-enoyl, n-C18:1) => 2-Acyl-sn-glycero-3-phosphoglycerol (n-C18:1) + H+ + Octadecenoate (n-C18:1)  (periplasm)

97. Phospholipase A1 (phosphatidylethanolamine, n-C12:0) (periplasm)
   H2O + Phosphatidylethanolamine (didodecanoyl, n-C12:0) => 2-Acyl-sn-glycero-3-phosphoethanolamine (n-C12:0) + Dodecanoate (n-C12:0) + H+  (periplasm)

98. Phospholipase A1 (phosphatidylethanolamine, n-C14:0) (periplasm)
   H2O + Phosphatidylethanolamine (ditetradecanoyl, n-C14:0) => 2-Acyl-sn-glycero-3-phosphoethanolamine (n-C14:0) + H+ + Tetradecanoate (n-C14:0)  (periplasm)

99. Phospholipase A1 (phosphatidylethanolamine, n-C14:1) (periplasm)
   H2O + Phosphatidylethanolamine (ditetradec-7-enoyl, n-C14:1) => 2-Acyl-sn-glycero-3-phosphoethanolamine (n-C14:1) + H+ + Tetradecenoate (n-C14:1)  (periplasm)

100. Phospholipase A1 (phosphatidylethanolamine, n-C16:0) (periplasm), EC 3.1.1.32
   H2O + Phosphatidylethanolamine (dihexadecanoyl, n-C16:0) => 2-Acyl-sn-glycero-3-phosphoethanolamine (n-C16:0) + H+ + Hexadecanoate (n-C16:0)  (periplasm)

101. Phospholipase A1 (phosphatidylethanolamine, n-C16:1) (periplasm)
   H2O + Phosphatidylethanolamine (dihexadec-9enoyl, n-C16:1) => 2-Acyl-sn-glycero-3-phosphoethanolamine (n-C16:1) + H+ + Hexadecenoate (n-C16:1)  (periplasm)

102. Phospholipase A1 (phosphatidylethanolamine, n-C18:0) (periplasm), EC 3.1.1.32
   H2O + Phosphatidylethanolamine (dioctadecanoyl, n-C18:0) => 2-Acyl-sn-glycero-3-phosphoethanolamine (n-C18:0) + H+ + Octadecanoate (n-C18:0)  (periplasm)

103. Phospholipase A1 (phosphatidylethanolamine, n-C18:1) (periplasm)
   H2O + Phosphatidylethanolamine (dioctadec-11-enoyl, n-C18:1) => 2-Acyl-sn-glycero-3-phosphoethanolamine (n-C18:1) + H+ + Octadecenoate (n-C18:1)  (periplasm)

104. Phospholipase A1 (phosphatidylglycerol, n-C16:0) (periplasm)
   H2O + Phosphatidylglycerol (dihexadecanoyl, n-C16:0) => 2-Acyl-sn-glycero-3-phosphoglycerol (n-C16:0) + H+ + Hexadecanoate (n-C16:0)  (periplasm)

105. Phospholipase A1 (phosphatidylglycerol, n-C18:0) (periplasm)
   H2O + Phosphatidylglycerol (dioctadecanoyl, n-C18:0) => 2-Acyl-sn-glycero-3-phosphoglycerol (n-C18:0) + H+ + Octadecanoate (n-C18:0)  (periplasm)

Genes: WP_018884940.1, WP_081625258.1, WP_081625351.1, WP_018883544.1, WP_018886260.1, WP_018887870.1, WP_018886257.1, WP_018886733.1, WP_018883360.1, WP_033412316.1, WP_018886256.1, WP_018884007.1, WP_018884308.1, WP_018885941.1, WP_018886921.1, WP_018886015.1, WP_018888196.1

Subsystem: Glycerophospholipid metabolism